Target: Cpvl
Organism: Mus musculus (translated from human by orthology)
Identifier: Q9D3S9
Protein name: Probable serine carboxypeptidase CPVL

Regulation collected from pathway and interaction resources:
- Map3k3 (Mitogen-activated protein kinase kinase kinase 3) acts on Cpvl [PhosphoPoint, SPIKE; PMID 14743216, 17145710]
- Signalling regulators without a cited paper, each inhibits Cpvl: Phgdh [Wang]
- Ar (Androgen receptor) regulates transcription of Cpvl [HTRIdb; PMID 20610535]
- Foxp3 (Forkhead box protein P3) regulates transcription of Cpvl [HTRIdb; PMID 20554955]
- Binding partners, no direction known: Nrbf2 [SPIKE; PMID 20562859]